# Carbohydrate metabolism > nucleotide sugar biosynthesis > GDP-D-mannose biosynthesis

Organism: Punica granatum
Source: MapMan bin assignment (PLAZA 5.0)

Carbohydrate metabolism > nucleotide sugar biosynthesis > GDP-D-mannose biosynthesis > GDP-D-mannose pyrophosphorylase (VTC1) (1):
- PGR142G2988

Carbohydrate metabolism > nucleotide sugar biosynthesis > GDP-D-mannose biosynthesis > GDP-D-mannose pyrophosphorylase activator (KONJAC) (2):
PGR083G1509 PGR142G4462

Carbohydrate metabolism > nucleotide sugar biosynthesis > GDP-D-mannose biosynthesis > GDP-D-mannose pyrophosphohydrolase (NUDT9) (1):
PGR119G1802

Identifier: 3.13.1
Parent bin: Carbohydrate metabolism > nucleotide sugar biosynthesis
Child terms with annotated genes: Carbohydrate metabolism > nucleotide sugar biosynthesis > GDP-D-mannose biosynthesis > GDP-D-mannose pyrophosphorylase (VTC1) (1); Carbohydrate metabolism > nucleotide sugar biosynthesis > GDP-D-mannose biosynthesis > GDP-D-mannose pyrophosphorylase activator (KONJAC) (2); Carbohydrate metabolism > nucleotide sugar biosynthesis > GDP-D-mannose biosynthesis > GDP-D-mannose pyrophosphohydrolase (NUDT9) (1)
